# Protein modification > cysteine disulfide formation > endoplasmic reticulum > protein disulfide isomerase (PDI-B)

Organism: Quercus lobata
Source: MapMan bin assignment (PLAZA 5.0)

Genes assigned to this bin (1):
- QL02p033402

Identifier: 18.12.1.3
Parent bin: Protein modification > cysteine disulfide formation > endoplasmic reticulum
